A KEGG organism pathway
Organism: Sanguibacter sp. HDW7 (Prokaryotes > Bacteria > Actinomycetota > Sanguibacter)
Projected from a reference pathway through KEGG orthologs, so not all of it need apply to this organism.

Reactions:
  Propanoyl-CoA <=> Propenoyl-CoA. Propanoyl-CoA + Oxygen <=> Propenoyl-CoA + Hydrogen peroxide (R12356, EC 1.3.3.6). Catalysed by acyl-CoA oxidase: G7063_13495.
  Propanoyl-CoA => (S)-Methylmalonyl-CoA. ATP + Propanoyl-CoA + HCO3- <=> ADP + Orthophosphate + (S)-Methylmalonyl-CoA (R01859, EC 6.4.1.3). Catalysed by acetyl-CoA/propionyl-CoA/long-chain acyl-CoA carboxylase, biotin carboxylase, biotin carboxyl carrier protein: G7063_04420; propionyl-CoA/long-chain acyl-CoA carboxylase carboxyl transferase subunit: G7063_04490.
  (Z)-But-2-ene-1,2,3-tricarboxylate <=> (2S,3R)-3-Hydroxybutane-1,2,3-tricarboxylate. (2S,3R)-3-Hydroxybutane-1,2,3-tricarboxylate <=> (Z)-But-2-ene-1,2,3-tricarboxylate + H2O (R04425, EC 4.2.1.99). Catalysed by aconitate hydratase A / 2-methylisocitrate dehydratase: acnA (G7063_08480).
  (2S,3R)-3-Hydroxybutane-1,2,3-tricarboxylate <=> Succinate. (2S,3R)-3-Hydroxybutane-1,2,3-tricarboxylate <=> Pyruvate + Succinate (R00409, EC 4.1.3.30). Catalysed by isocitrate/methylisocitrate lyase: aceA (G7063_03480).
  Propanoyl-CoA <=> Propionyladenylate. Propionyladenylate + CoA <=> AMP + Propanoyl-CoA (R00926, EC 6.2.1.1). Catalysed by acetyl-CoA synthetase: acs (G7063_13150).
  Propionyladenylate <=> Propanoate. ATP + Propanoate <=> Diphosphate + Propionyladenylate (R01354, EC 6.2.1.1). Catalysed by acetyl-CoA synthetase: acs.
  Propanoyl phosphate <=> Propanoyl-CoA. Propanoyl-CoA + Orthophosphate <=> Propanoyl phosphate + CoA (R00921, EC 2.3.1.8). Catalysed by phosphate acetyltransferase: pta (G7063_03530).
  2-Oxobutanoate <=> Propanoyl-CoA. 2-Oxobutanoate + CoA <=> Propanoyl-CoA + Formate (R06987, EC 2.3.1.54). Catalysed by formate C-acetyltransferase: G7063_08425.
  Thiamin diphosphate + 2-Oxobutanoate => 2-(alpha-Hydroxypropyl)thiamine diphosphate. 2-Oxobutanoate + Thiamin diphosphate <=> 2-(alpha-Hydroxypropyl)thiamine diphosphate + CO2 (R10996, EC 1.2.4.4). Catalysed by 2-oxoisovalerate dehydrogenase E1 component subunit alpha: pdhA (G7063_14025); 2-oxoisovalerate dehydrogenase E1 component subunit beta: G7063_14020.
  2-(alpha-Hydroxypropyl)thiamine diphosphate + Enzyme N6-(lipoyl)lysine <=> Enzyme N6-(S-propyldihydrolipoyl)lysine + Thiamin diphosphate (R10997, EC 1.2.4.4). Catalysed by 2-oxoisovalerate dehydrogenase E1 component subunit alpha: pdhA; 2-oxoisovalerate dehydrogenase E1 component subunit beta: G7063_14020.
  Enzyme N6-(S-propyldihydrolipoyl)lysine => Enzyme N6-(dihydrolipoyl)lysine + Propanoyl-CoA. Propanoyl-CoA + Enzyme N6-(dihydrolipoyl)lysine <=> CoA + Enzyme N6-(S-propyldihydrolipoyl)lysine (R10998, EC 2.3.1.168). Catalysed by 2-oxoisovalerate dehydrogenase E2 component (dihydrolipoyl transacylase): G7063_14015.
  Enzyme N6-(dihydrolipoyl)lysine => Enzyme N6-(lipoyl)lysine. Enzyme N6-(dihydrolipoyl)lysine + NAD+ <=> Enzyme N6-(lipoyl)lysine + NADH + H+ (R07618, EC 1.8.1.4). Catalysed by dihydrolipoyl dehydrogenase: lpdA (G7063_08870).
  Propanoate <=> Propanoyl phosphate. ATP + Propanoate <=> ADP + Propanoyl phosphate (R01353, EC 2.7.2.1). Catalysed by acetate kinase: G7063_03525.
  Acetyl-CoA => Malonyl-CoA. ATP + Acetyl-CoA + HCO3- <=> ADP + Orthophosphate + Malonyl-CoA (R00742, EC 6.4.1.2). Catalysed by acetyl-CoA/propionyl-CoA/long-chain acyl-CoA carboxylase, biotin carboxylase, biotin carboxyl carrier protein: G7063_04420.
  Succinate <=> Succinyl-CoA. ATP + Succinate + CoA <=> ADP + Orthophosphate + Succinyl-CoA (R00405, EC 6.2.1.5). Catalysed by succinyl-CoA synthetase alpha subunit: sucD (G7063_03615); succinyl-CoA synthetase beta subunit: sucC (G7063_03610).
  2-Hydroxybutanoic acid <=> 2-Oxobutanoate. 2-Hydroxybutanoic acid + NAD+ <=> 2-Oxobutanoate + NADH + H+ (R01000, EC 1.1.1.27). Catalysed by L-lactate dehydrogenase: G7063_06365.

The pathway described above: Propanoate metabolism - Sanguibacter sp. HDW7
KEGG pathway sanw00640
Class: Metabolism > Carbohydrate metabolism
